A KEGG organism pathway
Organism: Pollutimonas thiosulfatoxidans (Prokaryotes > Bacteria > Betaproteobacteria > Pollutimonas)
Genes are placed on KEGG's reference pathway by orthology. The organism may not use every step.
Only part of this genome's gene assignments is listed here.

[Reaction sequence 1 (genes listed for only part of it)]
1. L-Aspartate => 4-Phospho-L-aspartate. Reaction R00480.
2. 4-Phospho-L-aspartate => L-Aspartate 4-semialdehyde. L-Aspartate 4-semialdehyde + Orthophosphate + NADP+ <=> 4-Phospho-L-aspartate + NADPH + H+ (R02291, EC 1.2.1.11). Catalysed by aspartate-semialdehyde dehydrogenase: asd (CKA81_05075).
3. L-Aspartate 4-semialdehyde => L-2,4-Diaminobutanoate. L-Glutamate + L-Aspartate 4-semialdehyde <=> 2-Oxoglutarate + L-2,4-Diaminobutanoate (R06977, EC 2.6.1.76). Catalysed by diaminobutyrate-2-oxoglutarate transaminase: ectB (CKA81_07525).
4. L-2,4-Diaminobutanoate => N(gamma)-Acetyldiaminobutyrate. L-2,4-Diaminobutanoate + Acetyl-CoA <=> N(gamma)-Acetyldiaminobutyrate + CoA (R06978, EC 2.3.1.178). Catalysed by L-2,4-diaminobutyric acid acetyltransferase: ectA (CKA81_07530).
5. N(gamma)-Acetyldiaminobutyrate => Ectoine. N(gamma)-Acetyldiaminobutyrate <=> H2O + Ectoine (R06979, EC 4.2.1.108). Catalysed by L-ectoine synthase: ectC (CKA81_07520).

[Reaction sequence 2]
1. Glycine + Lipoylprotein <=> [Protein]-S8-aminomethyldihydrolipoyllysine + CO2 (R03425, EC 1.4.4.2). Catalysed by glycine cleavage system P protein (glycine dehydrogenase): gcvP (CKA81_00425).
2. [Protein]-S8-aminomethyldihydrolipoyllysine + Tetrahydrofolate <=> Dihydrolipoylprotein + 5,10-Methylenetetrahydrofolate + Ammonia (R04125, EC 2.1.2.10). Catalysed by glycine cleavage system T protein (aminomethyltransferase): gcvT (CKA81_00415).
3. Dihydrolipoylprotein => Lipoylprotein. Dihydrolipoylprotein + NAD+ <=> Lipoylprotein + NADH + H+ (R03815, EC 1.8.1.4). Catalysed by dihydrolipoyl dehydrogenase: lpdA (CKA81_04315), lpdA (CKA81_06150), CKA81_06195, lpdA (CKA81_08095), CKA81_08790.
4. From the substrate of step 2: Glycine + Tetrahydrofolate => Ammonia + 5,10-Methylenetetrahydrofolate. Glycine + Tetrahydrofolate + NAD+ <=> 5,10-Methylenetetrahydrofolate + Ammonia + CO2 + NADH + H+ (R01221, EC 1.4.1.27). Catalysed by glycine cleavage system P protein (glycine dehydrogenase): gcvP; dihydrolipoyl dehydrogenase: lpdA, CKA81_06195, CKA81_08790; glycine cleavage system T protein (aminomethyltransferase): gcvT; glycine cleavage system H protein: gcvH (CKA81_00420).

[Reaction sequence 3 (genes listed for only part of it)]
1. L-Aspartate => 4-Phospho-L-aspartate. Reaction R00480.
2. 4-Phospho-L-aspartate => L-Aspartate 4-semialdehyde. Reaction R02291 (asd), as in step 2 of reaction sequence 1.
3. L-Aspartate 4-semialdehyde <=> L-Homoserine. L-Homoserine + NAD+ <=> L-Aspartate 4-semialdehyde + NADH + H+ (R01773, EC 1.1.1.3). Catalysed by homoserine dehydrogenase: CKA81_07865. Alternatively: L-Homoserine + NADP+ <=> L-Aspartate 4-semialdehyde + NADPH + H+ (R01775, EC 1.1.1.3). Catalysed by homoserine dehydrogenase: CKA81_07865.
4. L-Homoserine => O-Phospho-L-homoserine. ATP + L-Homoserine <=> ADP + O-Phospho-L-homoserine (R01771, EC 2.7.1.39). Catalysed by homoserine kinase type II: CKA81_05020.
5. O-Phospho-L-homoserine => L-Threonine. Reaction R01466.

[Further reactions]
Glycine <=> L-Serine. 5,10-Methylenetetrahydrofolate + Glycine + H2O <=> Tetrahydrofolate + L-Serine (R00945, EC 2.1.2.1). Catalysed by glycine hydroxymethyltransferase: glyA (CKA81_10755).
L-Serine => Pyruvate. L-Serine <=> Pyruvate + Ammonia (R00220, EC 4.3.1.19). Catalysed by threonine dehydratase: ilvA (CKA81_15980).
O-Phospho-L-serine => L-Serine. O-Phospho-L-serine + H2O <=> L-Serine + Orthophosphate (R00582, EC 3.1.3.3). Catalysed by phosphoserine phosphatase: serB (CKA81_02095).
Ectoine => 5-Hydroxyectoine. Ectoine + 2-Oxoglutarate + Oxygen <=> 5-Hydroxyectoine + Succinate + CO2 (R08050, EC 1.14.11.55). Catalysed by ectoine hydroxylase: thpD (CKA81_07515).
Glycine <=> Glyoxylate. Glycine + 2-Oxoglutarate <=> Glyoxylate + L-Glutamate (R00372, EC 2.6.1.44). Catalysed by alanine-glyoxylate transaminase / serine-glyoxylate transaminase / serine-pyruvate transaminase: CKA81_01905.
L-Threonine => 2-Oxobutanoate. L-Threonine <=> 2-Oxobutanoate + Ammonia (R00996, EC 4.3.1.19). Catalysed by threonine dehydratase: ilvA.
L-Serine <=> Hydroxypyruvate. L-Serine + Pyruvate <=> Hydroxypyruvate + L-Alanine (R00585, EC 2.6.1.51). Catalysed by alanine-glyoxylate transaminase / serine-glyoxylate transaminase / serine-pyruvate transaminase: CKA81_01905.
L-Serine <=> Glycine. L-Serine + Glyoxylate <=> Hydroxypyruvate + Glycine (R00588, EC 2.6.1.45). Catalysed by alanine-glyoxylate transaminase / serine-glyoxylate transaminase / serine-pyruvate transaminase: CKA81_01905.
L-Serine => Phosphatidylserine. CDP-diacylglycerol + L-Serine <=> CMP + Phosphatidylserine (R01800, EC 2.7.8.8). Catalysed by CDP-diacylglycerol---serine O-phosphatidyltransferase: pssA (CKA81_01825).
L-Serine => L-Tryptophan. L-Serine + Indoleglycerol phosphate <=> L-Tryptophan + D-Glyceraldehyde 3-phosphate + H2O (R02722, EC 4.2.1.20). Catalysed by tryptophan synthase beta chain: trpB (CKA81_02265).
D-Glycerate <=> Hydroxypyruvate. D-Glycerate + NAD+ <=> Hydroxypyruvate + NADH + H+ (R01388, EC 1.1.1.29, 1.1.1.81). Catalysed by glycerate dehydrogenase: CKA81_05615; glyoxylate/hydroxypyruvate/2-ketogluconate reductase: CKA81_01410; glyoxylate/hydroxypyruvate reductase: CKA81_07585.
D-Glycerate <=> Hydroxypyruvate. D-Glycerate + NADP+ <=> Hydroxypyruvate + NADPH + H+ (R01392, EC 1.1.1.79, 1.1.1.81). Catalysed by glyoxylate/hydroxypyruvate/2-ketogluconate reductase: CKA81_01410; glyoxylate/hydroxypyruvate reductase: CKA81_07585.
D-Glycerate => 2-Phospho-D-glycerate. D-Glycerate + ATP <=> 2-Phospho-D-glycerate + ADP (R08572, EC 2.7.1.165). Catalysed by glycerate 2-kinase: CKA81_05620.
2-Phospho-D-glycerate <=> 3-Phospho-D-glycerate (R01518, EC 5.4.2.11). Catalysed by 2,3-bisphosphoglycerate-dependent phosphoglycerate mutase: gpmA (CKA81_15860).

Name of this pathway: Glycine, serine and threonine metabolism - Pollutimonas thiosulfatoxidans
KEGG pathway pus00260
Class: Metabolism > Amino acid metabolism

[Modules complete in this genome]
Ectoine biosynthesis, aspartate => ectoine (M00033)
Glycine cleavage system (M00621)
